Transport, Outer Membrane Porin in Gilvimarinus polysaccharolyticus YN3
Subsystem of EMBL GEMs Gilvimarinus polysaccharolyticus YN3, a genome-scale metabolic model of Gilvimarinus polysaccharolyticus YN3. It holds 78 reactions and 6 genes.
The model file names no subsystems; reactions are grouped by the subsystem or pathway that their identifiers have in BiGG, VMH, KEGG or MetaCyc, so a group may be only a fragment of its pathway.

1. (R)-Propane-1,2-diol transport via diffusion (extracellular to periplasm) (12PPDRtex)
   (R)-Propane-1,2-diol [extracellular space] ⇌ (R)-Propane-1,2-diol [periplasm]

2. D Glycerate 2 phosphate transport via diffusion extracellular to periplasm (2PGtex)
   D-Glycerate 2-phosphate [extracellular space] ⇌ D-Glycerate 2-phosphate [periplasm]
   Genes: WP_049722652.1

3. LalaDgluMdap (tripeptide) transport via diffusion (extracellular to periplasm) (3PEPTtex)
   L-alanine-D-glutamate-meso-2,6-diaminoheptanedioate [extracellular space] ⇌ L-alanine-D-glutamate-meso-2,6-diaminoheptanedioate [periplasm]

4. 3 Phospho D glycerate transport via diffusion extracellular to periplasm (3PGtex)
   3-Phospho-D-glycerate [extracellular space] ⇌ 3-Phospho-D-glycerate [periplasm]
   Genes: WP_049722652.1

5. LalaDgluMdapDala (pentapeptide) transport via diffusion (extracellular to periplasm) (4PEPTtex)
   L-alanine-D-glutamate-meso-2,6-diaminoheptanedioate-D-alanine [extracellular space] ⇌ L-alanine-D-glutamate-meso-2,6-diaminoheptanedioate-D-alanine [periplasm]

6. 5-Dehydro-D-gluconate transport via diffusion (extracellular to periplasm) (5DGLCNtex)
   5-Dehydro-D-gluconate [extracellular space] ⇌ 5-Dehydro-D-gluconate [periplasm]

7. Cisaconitat transport via diffusion extracellular to periplasm (ACONCtex)
   Cis-Aconitate [extracellular space] ⇌ Cis-Aconitate [periplasm]
   Genes: WP_049722652.1

8. Acetate transport via diffusion (extracellular to periplasm) (ACtex)
   Acetate [extracellular space] ⇌ Acetate [periplasm]
   Genes: WP_049723143.1 or WP_049723412.1

9. D-alanyl-D-alanine (DalaDala) transport via diffusion (extracellular to periplasm) (ALAALAtex)
   D-Alanyl-D-alanine [extracellular space] ⇌ D-Alanyl-D-alanine [periplasm]

10. GlcNAc-anhMurNAc transport via diffusion (extracellular to periplasm) (ANHGMtex)
   N-Acetyl-D-glucosamine(anhydrous)N-Acetylmuramic acid [extracellular space] ⇌ N-Acetyl-D-glucosamine(anhydrous)N-Acetylmuramic acid [periplasm]

11. Arsenite transport via diffusion (extracellular to periplasm) (ASO3tex)
   Arsenite [extracellular space] ⇌ Arsenite [periplasm]

12. L-aspartate transport via diffusion (extracellular to periplasm) (ASPtex)
   L-Aspartate [extracellular space] ⇌ L-Aspartate [periplasm]

13. Butyrate transport via diffusion (extracellular to periplasm) (BUTtex)
   Butyrate (n-C4:0) [extracellular space] ⇌ Butyrate (n-C4:0) [periplasm]
   Genes: WP_049723143.1 or WP_049723412.1

14. Calcium (Ca+2) transport via diffusion (extracellular to periplasm) (CA2tex), EC 3.6.3.8
   Calcium [extracellular space] ⇌ Calcium [periplasm]
   Genes: WP_049723143.1 or WP_049723412.1

15. Cadmium (Cd+2) transport via diffusion (extracellular to periplasm) (CD2tex)
   Cadmium [extracellular space] ⇌ Cadmium [periplasm]
   Genes: WP_049723143.1 or WP_049723412.1

16. Choline transport via diffusion (extracellular to periplasm) (CHLtex)
   Choline [extracellular space] ⇌ Choline [periplasm]

17. Cellobiose transport transport via diffusion extracellular to periplasm (CLBtex)
   Cellobiose [extracellular space] ⇌ Cellobiose [periplasm]
   Genes: WP_049722652.1 or WP_049723321.1

18. Cellobiose transport via permease (CLBtpp)
   Cellobiose [periplasm] → Cellobiose [cytosol]

19. Chloride (Cl-1) transport via diffusion (extracellular to periplasm) (CLtex)
   Chloride [extracellular space] ⇌ Chloride [periplasm]
   Genes: WP_049723143.1 or WP_049723412.1

20. CO2 transport via diffusion (extracellular to periplasm) (CO2tex)
   CO2 [extracellular space] ⇌ CO2 [periplasm]
   Genes: WP_049723143.1 or WP_049723412.1

21. Cobalt (Co+2) transport via diffusion (extracellular to periplasm) (COBALT2tex)
   Co2+ [extracellular space] ⇌ Co2+ [periplasm]
   Genes: WP_049723143.1 or WP_049723412.1

22. Copper (Cu+2) transport via diffusion (extracellular to periplasm) (CU2tex)
   Cu2+ [extracellular space] ⇌ Cu2+ [periplasm]
   Genes: WP_049723143.1 or WP_049723412.1

23. L-cysteine transport via diffusion (extracellular to periplasm) (CYStex)
   L-Cysteine [extracellular space] ⇌ L-Cysteine [periplasm]

24. D-arabinose transport via diffusion (extracellular to periplasm) (DARBtex)
   D Arabinose [extracellular space] ⇌ D Arabinose [periplasm]
   Genes: WP_049722652.1 or WP_049723321.1

25. Decanoate transport via diffusion (extracellular to periplasm) (DCAtex)
   Decanoate (n-C10:0) [extracellular space] ⇌ Decanoate (n-C10:0) [periplasm]

26. Deoxyribose transport via diffusion extracellular to periplasm (DRIBtex)
   Deoxyribose [extracellular space] ⇌ Deoxyribose [periplasm]
   Genes: WP_049722652.1

27. Ethanol transport via diffusion (extracellular to periplasm) (ETOHtex)
   Ethanol [extracellular space] ⇌ Ethanol [periplasm]
   Genes: WP_049723143.1 or WP_049723412.1

28. Formaldehyde transport via diffusion (extracellular to periplasm) (FALDtex)
   Formaldehyde [extracellular space] ⇌ Formaldehyde [periplasm]

29. Iron (II) transport via diffusion (extracellular to periplasm) (FE2tex)
   Fe2+ [extracellular space] ⇌ Fe2+ [periplasm]
   Genes: WP_049723143.1 or WP_049723412.1

30. Iron (III) transport via diffusion (extracellular to periplasm) (FE3tex)
   Fe3+ [extracellular space] ⇌ Fe3+ [periplasm]
   Genes: WP_049723143.1 or WP_049723412.1

31. Formamide transport via diffusion extracellular to periplasm (FOAMtex)
   Formamide [extracellular space] ⇌ Formamide [periplasm]
   Genes: WP_049722652.1

32. Formate transport via diffusion (extracellular to periplasm) (FORtex)
   Formate [extracellular space] ⇌ Formate [periplasm]
   Genes: WP_049723143.1 or WP_049723412.1

33. L-fucose transport via diffusion (extracellular to periplasm) (FUCtex)
   L-Fucose [extracellular space] ⇌ L-Fucose [periplasm]

34. Glycero-3-phosphoethanolamine transport via diffusion (extracellular to periplasm) (G3PEtex)
   Sn-Glycero-3-phosphoethanolamine [extracellular space] ⇌ Sn-Glycero-3-phosphoethanolamine [periplasm]

35. Glycerophoglycerol transport via diffusion (extracellular to periplasm) (G3PGtex)
   Glycerophosphoglycerol [extracellular space] ⇌ Glycerophosphoglycerol [periplasm]

36. L-galactonate transport via diffusion (extracellular to periplasm) (GALCTNLtex)
   L-Galactonate [extracellular space] ⇌ L-Galactonate [periplasm]

37. D-galactonate transport via diffusion (extracellular to periplasm) (GALCTNtex)
   D-Galactonate [extracellular space] ⇌ D-Galactonate [periplasm]

38. D-galacturonate transport via diffusion (extracellular to periplasm) (GALURtex)
   D-Galacturonate [extracellular space] ⇌ D-Galacturonate [periplasm]
   Genes: WP_049723143.1 or WP_049723412.1

39. Glucose transport via diffusion (extracellular to periplasm) (GLCtex)
   D-Glucose [extracellular space] ⇌ D-Glucose [periplasm]

40. D-glucuronat transport via diffusion (extracellular to periplasm) (GLCURtex)
   D-Glucuronate [extracellular space] ⇌ D-Glucuronate [periplasm]
   Genes: WP_049723143.1 or WP_049723412.1

41. Glycerol-3-phosphate transport via diffusion (extracellular to periplasm) (GLYC3Ptex)
   Glycerol 3-phosphate [extracellular space] ⇌ Glycerol 3-phosphate [periplasm]

42. Glycerol transport via diffusion (extracellular to periplasm) (GLYCtex)
   Glycerol [extracellular space] ⇌ Glycerol [periplasm]
   Genes: WP_049723143.1 or WP_049723412.1

43. H2O transport via diffusion (extracellular to periplasm) (H2Otex)
   H2O [extracellular space] ⇌ H2O [periplasm]
   Genes: WP_049722078.1 or WP_049723143.1 or WP_049723412.1 or WP_049723761.1 (can also be spontaneous)

44. Hydrogen transport via diffusion (extracellular to periplasm) (H2tex)
   H2 [extracellular space] ⇌ H2 [periplasm]
   Genes: WP_049723143.1 or WP_049723412.1

45. Proton transport via diffusion (extracellular to periplasm) (Htex)
   H+ [extracellular space] ⇌ H+ [periplasm]
   Genes: WP_049723143.1 or WP_049723412.1

46. Hexanoate transport via diffusion (extracellular to periplasm) (HXAtex)
   Hexanoate (n-C6:0) [extracellular space] ⇌ Hexanoate (n-C6:0) [periplasm]

47. Hypoxanthine transport via diffusion (extracellular to periplasm) (HYXNtex)
   Hypoxanthine [extracellular space] ⇌ Hypoxanthine [periplasm]
   Genes: WP_049723143.1 or WP_049723412.1

48. Citrate transport via diffusion extracellular to periplasm (ICITtex)
   Isocitrate [extracellular space] ⇌ Isocitrate [periplasm]
   Genes: WP_049722652.1

49. L-idonate transport via diffusion (extracellular to periplasm) (IDONtex)
   L-Idonate [extracellular space] ⇌ L-Idonate [periplasm]

50. L-isoleucine transport via diffusion (extracellular to periplasm) (ILEtex)
   L-Isoleucine [extracellular space] ⇌ L-Isoleucine [periplasm]
   Genes: WP_049723143.1 or WP_049723412.1

51. Potassium transport via diffusion (extracellular to periplasm) (Ktex)
   Potassium [extracellular space] ⇌ Potassium [periplasm]
   Genes: WP_049723143.1 or WP_049723412.1

52. L-leucine transport via diffusion (extracellular to periplasm) (LEUtex)
   L-Leucine [extracellular space] ⇌ L-Leucine [periplasm]
   Genes: WP_049723143.1 or WP_049723412.1

53. Melibiose transport via diffusion (extracellular to periplasm) (MELIBtex)
   Melibiose [extracellular space] ⇌ Melibiose [periplasm]

54. Methanol transport via diffusion (extracellular to periplasm) (MEOHtex)
   Methanol [extracellular space] ⇌ Methanol [periplasm]
   Genes: WP_049723143.1 or WP_049723412.1

55. Magnesium (Mg+2) transport via diffusion (extracellular to periplasm) (MG2tex)
   Magnesium [extracellular space] ⇌ Magnesium [periplasm]
   Genes: WP_049723143.1 or WP_049723412.1

56. Manganese (Mn+2) transport via diffusion (extracellular to periplasm) (MNtex)
   Mn2+ [extracellular space] ⇌ Mn2+ [periplasm]
   Genes: WP_049723143.1 or WP_049723412.1

57. Molybdate transport via diffusion (extracellular to periplasm) (MOBDtex)
   Molybdate [extracellular space] ⇌ Molybdate [periplasm]
   Genes: WP_049723143.1 or WP_049723412.1

58. Nitrious oxide transport via diffusion (extracellular to periplasm) (N2Otex)
   Nitrous oxide [extracellular space] ⇌ Nitrous oxide [periplasm]

59. Sodium transport via diffusion (extracellular to periplasm) (NAtex)
   Sodium [extracellular space] ⇌ Sodium [periplasm]
   Genes: WP_049723143.1 or WP_049723412.1

60. Ammonia transport via diffusion (extracellular to periplasm) (NH4tex)
   Ammonium [extracellular space] ⇌ Ammonium [periplasm]
   Genes: WP_049723143.1 or WP_049723412.1 (can also be spontaneous)

61. Nickel transport via diffusion (extracellular to periplasm) (NI2tex)
   Nickel [extracellular space] ⇌ Nickel [periplasm]
   Genes: WP_049723143.1 or WP_049723412.1

62. Nitrite transport via diffusion (extracellular to periplasm) (NO2tex)
   Nitrite [extracellular space] ⇌ Nitrite [periplasm]
   Genes: WP_049723143.1 or WP_049723412.1

63. Nitrate transport via diffusion (extracellular to periplasm) (NO3tex)
   Nitrate [extracellular space] ⇌ Nitrate [periplasm]
   Genes: WP_049723143.1 or WP_049723412.1

64. Oxaloacetate transport via diffusion extracellular to periplasm (OAAtex), EC 5.3.2.2
   Oxaloacetate [extracellular space] ⇌ Oxaloacetate [periplasm]
   Genes: WP_049722652.1

65. Octanoate transport via diffusion (extracellular to periplasm) (OCTAtex)
   Octanoate (n-C8:0) [extracellular space] ⇌ Octanoate (n-C8:0) [periplasm]

66. Phosphate transport via diffusion (extracellular to periplasm) (PItex)
   Phosphate [extracellular space] ⇌ Phosphate [periplasm]
   Genes: WP_049723143.1 or WP_049723412.1

67. Propionate transport via diffusion (PPAtex)
   Propionate (n-C3:0) [extracellular space] ⇌ Propionate (n-C3:0) [periplasm]
   Genes: WP_049723143.1 or WP_049723412.1

68. L-Prolinylglycine transport via diffusion (extracellular to periplasm) (PROGLYtex)
   L-Prolinylglycine [extracellular space] ⇌ L-Prolinylglycine [periplasm]

69. Putrescine transport via diffusion (extracellular to periplasm) (PTRCtex)
   Putrescine [extracellular space] ⇌ Putrescine [periplasm]

70. Pyruvate transport via diffusion (extracellular to periplasm) (PYRtex)
   Pyruvate [extracellular space] ⇌ Pyruvate [periplasm]
   Genes: WP_049723143.1 or WP_049723412.1

71. Raffinose transport transport via diffusion extracellular to periplasm (RAFFtex)
   Raffinose [extracellular space] ⇌ Raffinose [periplasm]
   Genes: WP_049722652.1 or WP_049723321.1

72. Sulfate transport via diffusion (extracellular to periplasm) (SO4tex)
   Sulfate [extracellular space] ⇌ Sulfate [periplasm]
   Genes: WP_049723143.1 or WP_049723412.1

73. Taurine transport via diffusion (extracellular to periplasm) (TAURtex)
   Taurine [extracellular space] ⇌ Taurine [periplasm]
   Genes: WP_049723143.1 or WP_049723412.1

74. Tetrathionate transport via diffusion extracellular to periplasm (TETtex)
   Tetrathionate [extracellular space] ⇌ Tetrathionate [periplasm]
   Genes: WP_049722652.1

75. Thiosulfate transport via diffusion (extracellular to periplasm) (TSULtex)
   Thiosulfate [extracellular space] ⇌ Thiosulfate [periplasm]
   Genes: WP_049723143.1 or WP_049723412.1

76. L-tyrosine transport via diffusion (extracellular to periplasm) (TYRtex)
   L-Tyrosine [extracellular space] ⇌ L-Tyrosine [periplasm]

77. L-valine transport via diffusion (extracellular to periplasm) (VALtex)
   L-Valine [extracellular space] ⇌ L-Valine [periplasm]
   Genes: WP_049723143.1 or WP_049723412.1

78. Zinc (Zn+2) transport via diffusion (extracellular to periplasm) (Zn2tex)
   Zinc [extracellular space] ⇌ Zinc [periplasm]
   Genes: WP_049723143.1 or WP_049723412.1